Trehalose biosynthesis in Terrihabitans soli

Class: Glycan biosynthesis. Proteins placed by automatic annotation (unreviewed entries).

Member: alpha,alpha-trehalose-phosphate synthase (UDP-forming) (EC 2.4.1.15). Genes: otsA (IZ6_10480, A0A6S6QGP9)
  D-glucose 6-phosphate + UDP-alpha-D-glucose = alpha,alpha-trehalose 6-phosphate + UDP + H(+) [RHEA:18889]
Member: trehalose-phosphatase (EC 3.1.3.12). Genes: otsB (IZ6_10470, A0A6S6QSR4)
  alpha,alpha-trehalose 6-phosphate + H2O = alpha,alpha-trehalose + phosphate [RHEA:23420]
